Organism: Panstrongylus megistus. Proteins placed by automatic annotation (unreviewed entries).

Sub-pathway: L-glutamate from L-proline
Step 2 of 2: L-glutamate gamma-semialdehyde dehydrogenase (EC 1.2.1.88). Genes: A0A069DVI3
  L-glutamate 5-semialdehyde + NAD(+) + H2O = L-glutamate + NADH + 2 H(+) [RHEA:30235]

Pathway: L-proline degradation into L-glutamate (amino-acid degradation) in Panstrongylus megistus.
